L-histidine biosynthesis in Hericium alpestre

Class: Amino-acid biosynthesis. Proteins placed by automatic annotation (unreviewed entries).

Sub-pathway: L-histidine from 5-phospho-alpha-D-ribose 1-diphosphate
Step 3 of 9: phosphoribosyl-AMP cyclohydrolase (EC 3.5.4.19); phosphoribosyl-ATP diphosphatase (EC 3.6.1.31). Genes: EWM64_g9203 (A0A4Y9ZN14)
  1-(5-phospho-beta-D-ribosyl)-5'-AMP + H2O = 1-(5-phospho-beta-D-ribosyl)-5-[(5-phospho-beta-D-ribosylamino)methylideneamino]imidazole-4-carboxamide [RHEA:20049]
  1-(5-phospho-beta-D-ribosyl)-ATP + H2O = 1-(5-phospho-beta-D-ribosyl)-5'-AMP + diphosphate + H(+) [RHEA:22828]
Step 4 of 9: 1-(5-phosphoribosyl)-5-[(5-phosphoribosylamino)methylideneamino]imidazole-4-carboxamide isomerase (EC 5.3.1.16). Genes: EWM64_g5501 (A0A4Y9ZWI5)
  1-(5-phospho-beta-D-ribosyl)-5-[(5-phospho-beta-D-ribosylamino)methylideneamino]imidazole-4-carboxamide = 5-[(5-phospho-1-deoxy-D-ribulos-1-ylimino)methylamino]-1-(5-phospho-beta-D-ribosyl)imidazole-4-carboxamide [RHEA:15469]
Step 5 of 9: imidazole glycerol-phosphate synthase (EC 4.3.2.10); glutaminase (EC 3.5.1.2). Genes: EWM64_g2475 (A0A4Z0A5F6)
  5-[(5-phospho-1-deoxy-D-ribulos-1-ylimino)methylamino]-1-(5-phospho-beta-D-ribosyl)imidazole-4-carboxamide + L-glutamine = D-erythro-1-(imidazol-4-yl)glycerol 3-phosphate + 5-amino-1-(5-phospho-beta-D-ribosyl)imidazole-4-carboxamide + L-glutamate + H(+) [RHEA:24793]
  L-glutamine + H2O = L-glutamate + NH4(+) [RHEA:15889]
Step 6 of 9: imidazoleglycerol-phosphate dehydratase (EC 4.2.1.19). Genes: EWM64_g1727 (A0A4Z0A9R7)
  D-erythro-1-(imidazol-4-yl)glycerol 3-phosphate = 3-(imidazol-4-yl)-2-oxopropyl phosphate + H2O [RHEA:11040]
Step 8 of 9: histidinol-phosphatase (EC 3.1.3.15). Genes: EWM64_g1911 (A0A4Z0A6J3)
  L-histidinol phosphate + H2O = L-histidinol + phosphate [RHEA:14465]
